A KEGG organism pathway
Organism: Bordetella bronchiseptica S798 (Prokaryotes > Bacteria > Betaproteobacteria > Bordetella)
Derived from the reference map by orthology, which does not show that the pathway is active here.

Reactions
L-Aspartate => 4-Phospho-L-aspartate. ATP + L-Aspartate <=> ADP + 4-Phospho-L-aspartate (R00480, EC 2.7.2.4). Catalysed by aspartate kinase: ask (BBS798_1640).
Sulfate => Adenylyl sulfate. ATP + Sulfate <=> Diphosphate + Adenylyl sulfate (R00529, EC 2.7.7.4). Catalysed by sulfate adenylyltransferase subunit 1: cysN (BBS798_3279); sulfate adenylyltransferase subunit 2: cysD (BBS798_3280).
Pyruvate + L-Aspartate 4-semialdehyde => (2S,4S)-4-Hydroxy-2,3,4,5-tetrahydrodipicolinate. L-Aspartate 4-semialdehyde + Pyruvate <=> (2S,4S)-4-Hydroxy-2,3,4,5-tetrahydrodipicolinate + H2O (R10147, EC 4.3.3.7). Catalysed by 4-hydroxy-tetrahydrodipicolinate synthase: BBS798_0102, dapA (BBS798_0664), dapA (BBS798_1076), dapA (BBS798_1614), BBS798_2900, BBS798_4497.
(2S,4S)-4-Hydroxy-2,3,4,5-tetrahydrodipicolinate => 2,3,4,5-Tetrahydrodipicolinate. 2,3,4,5-Tetrahydrodipicolinate + NAD+ + H2O <=> (2S,4S)-4-Hydroxy-2,3,4,5-tetrahydrodipicolinate + NADH + H+ (R04198, EC 1.17.1.8). Catalysed by 4-hydroxy-tetrahydrodipicolinate reductase: dapB (BBS798_3724).
(2S,4S)-4-Hydroxy-2,3,4,5-tetrahydrodipicolinate => 2,3,4,5-Tetrahydrodipicolinate. 2,3,4,5-Tetrahydrodipicolinate + NADP+ + H2O <=> (2S,4S)-4-Hydroxy-2,3,4,5-tetrahydrodipicolinate + NADPH + H+ (R04199, EC 1.17.1.8). Catalysed by 4-hydroxy-tetrahydrodipicolinate reductase: dapB.

Other genes on the map
asd (BBS798_2032): aspartate-semialdehyde dehydrogenase [K00133; EC 1.2.1.11]

This pathway is Monobactam biosynthesis - Bordetella bronchiseptica S798.
KEGG pathway bbx00261
Class: Metabolism > Biosynthesis of other secondary metabolites
